Organism: Conexibacter woesei DSM 14684. Proteins placed by automatic annotation (unreviewed entries).

Member: pyridoxal 5'-phosphate synthase (glutamine hydrolyzing) (EC 4.3.3.6). Genes: pdxS (Cwoe_3160, D3FDW3)
  aldehydo-D-ribose 5-phosphate + D-glyceraldehyde 3-phosphate + L-glutamine = pyridoxal 5'-phosphate + L-glutamate + phosphate + 3 H2O + H(+) [RHEA:31507]
Member: pyridoxal 5'-phosphate synthase (glutamine hydrolyzing) (EC 4.3.3.6); glutaminase (EC 3.5.1.2). Genes: pdxT (Cwoe_3161, D3FDW4)
  aldehydo-D-ribose 5-phosphate + D-glyceraldehyde 3-phosphate + L-glutamine = pyridoxal 5'-phosphate + L-glutamate + phosphate + 3 H2O + H(+) [RHEA:31507]
  L-glutamine + H2O = L-glutamate + NH4(+) [RHEA:15889]

Pathway: pyridoxal 5'-phosphate biosynthesis (cofactor biosynthesis) in Conexibacter woesei DSM 14684.
